Cell cycle organisation > mitosis and meiosis > meiotic recombination > meiotic crossover > FIGL1-FLIP meiotic crossover regulator complex > ATPase component FIGL1
Brachypodium distachyon, MapMan bin assignment (PLAZA 5.0)

Identifier: 13.3.5.5.5.1
Parent bin: Cell cycle organisation > mitosis and meiosis > meiotic recombination > meiotic crossover > FIGL1-FLIP meiotic crossover regulator complex

Genes assigned to this bin (1):
- LOC100821538 (ATPase family AAA domain-containing protein FIGL1)
